L-leucine biosynthesis in Parenemella sanctibonifatiensis

Class: Amino-acid biosynthesis. Proteins placed by automatic annotation (unreviewed entries).

Sub-pathway: L-leucine from 3-methyl-2-oxobutanoate
Step 1 of 4: 2-isopropylmalate synthase (EC 2.3.3.13). Genes: leuA (CGZ91_00100, A0A255EV06)
  3-methyl-2-oxobutanoate + acetyl-CoA + H2O = (2S)-2-isopropylmalate + CoA + H(+) [RHEA:21524]
Step 2 of 4: 3-isopropylmalate dehydratase (EC 4.2.1.33). Genes: leuD (CGZ91_07440, A0A255EP77), leuC (CGZ91_07445, A0A255ET25)
  (2R,3S)-3-isopropylmalate = (2S)-2-isopropylmalate [RHEA:32287]
Step 4 of 4: branched-chain-amino-acid transaminase (EC 2.6.1.42). Genes: CGZ91_07490 (A0A255EJ65)
  L-valine + 2-oxoglutarate = 3-methyl-2-oxobutanoate + L-glutamate [RHEA:24813]
  L-leucine + 2-oxoglutarate = 4-methyl-2-oxopentanoate + L-glutamate [RHEA:18321]
  L-isoleucine + 2-oxoglutarate = (S)-3-methyl-2-oxopentanoate + L-glutamate [RHEA:24801]
